Methylglyoxal Metabolism in Hyphomonas adhaerens MHS 3
Subsystem of EMBL GEMs Hyphomonas adhaerens MHS 3, a genome-scale metabolic model of Hyphomonas adhaerens MHS 3. It holds 5 reactions and 7 genes.
The model file names no subsystems; reactions are grouped by the subsystem or pathway that their identifiers have in BiGG, VMH, KEGG or MetaCyc, so a group may be only a fragment of its pathway.

1. Lacaldehyde reductase (R-propane-1,2-diol forming) (LCARR), EC 1.1.1.77
   H+ + D-Lactaldehyde + Nicotinamide adenine dinucleotide - reduced <-> (R)-Propane-1,2-diol + Nicotinamide adenine dinucleotide  (cytosol)
   Genes: WP_035569343.1

2. Methylglyoxal synthase (MGSA), EC 4.2.3.3
   Dihydroxyacetone phosphate -> Methylglyoxal + Phosphate  (cytosol)
   Genes: none (spontaneous)

3. Aldose reductase (methylglyoxal) (ALR2), EC 1.1.1.-
   H+ + Methylglyoxal + Nicotinamide adenine dinucleotide phosphate - reduced -> Acetol + Nicotinamide adenine dinucleotide phosphate  (cytosol)
   Genes: WP_035569296.1 or WP_035569652.1

4. L-Lactaldehyde:NADP+ 1-oxidoreductase (LALDO3), EC 1.2.1.49
   H+ + Methylglyoxal + Nicotinamide adenine dinucleotide phosphate - reduced -> L-Lactaldehyde + Nicotinamide adenine dinucleotide phosphate  (cytosol)
   Genes: WP_035569356.1

5. Lactoylglutathione lyase (LGTHL), EC 4.4.1.5
   Reduced glutathione + Methylglyoxal -> (R)-S-Lactoylglutathione  (cytosol)
   Genes: WP_035568661.1 or WP_035569501.1 or WP_084331717.1

Genes: WP_035569296.1, WP_035569652.1, WP_035569356.1, WP_035569343.1, WP_035568661.1, WP_035569501.1, WP_084331717.1